# Alanine, aspartate and glutamate metabolism - Lentibacter algarum
KEGG pathway lalg00250
Organism: Lentibacter algarum (Prokaryotes > Bacteria > Alphaproteobacteria > Lentibacter)
The steps and any description are KEGG's general ones. This genome's genes are matched to them by orthology.
Class: Metabolism > Amino acid metabolism

## Reactions
- Succinate semialdehyde => Succinate. Succinate semialdehyde + NAD+ + H2O <=> Succinate + NADH + H+ (R00713, EC 1.2.1.16). Catalysed by succinate-semialdehyde dehydrogenase / glutarate-semialdehyde dehydrogenase: gabD4_2 (LentiSH36_02478).
- Succinate semialdehyde => Succinate. Succinate semialdehyde + NADP+ + H2O <=> Succinate + NADPH + H+ (R00714, EC 1.2.1.16, 1.2.1.79). Catalysed by succinate-semialdehyde dehydrogenase / glutarate-semialdehyde dehydrogenase: gabD4_2.
- L-Glutamate <=> Ammonia + 2-Oxoglutarate. L-Glutamate + NAD+ + H2O <=> 2-Oxoglutarate + Ammonia + NADH + H+ (R00243, EC 1.4.1.3). Catalysed by glutamate dehydrogenase (NAD(P)+): gluD (LentiSH36_00335).
- L-Glutamate <=> Ammonia + 2-Oxoglutarate. L-Glutamate + NADP+ + H2O <=> 2-Oxoglutarate + Ammonia + NADPH + H+ (R00248, EC 1.4.1.13, 1.4.1.3). Catalysed by glutamate dehydrogenase (NAD(P)+): gluD; glutamate synthase (NADPH) large chain: gltB (LentiSH36_02800); glutamate synthase (NADPH) small chain: gltD (LentiSH36_02802).
- L-Glutamine + 2-Oxoglutarate => L-Glutamate. 2 L-Glutamate + NADP+ <=> L-Glutamine + 2-Oxoglutarate + NADPH + H+ (R00114, EC 1.4.1.13). Catalysed by glutamate synthase (NADPH) large chain: gltB; glutamate synthase (NADPH) small chain: gltD.
- L-Glutamate => L-Glutamine. ATP + L-Glutamate + Ammonia <=> ADP + Orthophosphate + L-Glutamine (R00253, EC 6.3.1.2). Catalysed by glutamine synthetase: puuA2_1 (LentiSH36_00898), glnA (LentiSH36_01523), puuA2_2 (LentiSH36_01609), puuA1 (LentiSH36_01611).
- L-Glutamine => Ammonia + L-Glutamate. L-Glutamine + H2O <=> L-Glutamate + Ammonia (R00256, EC 3.5.1.2, 6.3.5.5). Catalysed by carbamoyl-phosphate synthase large subunit: carB (LentiSH36_00073); carbamoyl-phosphate synthase small subunit: carA (LentiSH36_00698); phosphoribosylformylglycinamidine synthase subunit PurQ / glutaminase: purQ (LentiSH36_01101).
- L-Glutamine => Carbamoyl phosphate. 2 ATP + L-Glutamine + HCO3- + H2O <=> 2 ADP + Orthophosphate + L-Glutamate + Carbamoyl phosphate (R00575, EC 6.3.5.5). Catalysed by carbamoyl-phosphate synthase large subunit: carB; carbamoyl-phosphate synthase small subunit: carA.
- L-Glutamine => D-Glucosamine 6-phosphate. L-Glutamine + D-Fructose 6-phosphate <=> L-Glutamate + D-Glucosamine 6-phosphate (R00768, EC 2.6.1.16). Catalysed by glutamine---fructose-6-phosphate transaminase (isomerizing): glmS (LentiSH36_00960).
- L-Glutamine => 5-Phosphoribosylamine. 5-Phosphoribosylamine + Diphosphate + L-Glutamate <=> L-Glutamine + 5-Phospho-alpha-D-ribose 1-diphosphate + H2O (R01072, EC 2.4.2.14). Catalysed by amidophosphoribosyltransferase: LentiSH36_01479.
- (S)-1-Pyrroline-5-carboxylate <=> L-Glutamate. (S)-1-Pyrroline-5-carboxylate + NAD+ + 2 H2O <=> L-Glutamate + NADH + H+ (R00707, EC 1.2.1.88). Catalysed by RHH-type transcriptional regulator, proline utilization regulon repressor / proline dehydrogenase / delta 1-pyrroline-5-carboxylate dehydrogenase: putA (LentiSH36_02189).
- (S)-1-Pyrroline-5-carboxylate <=> L-Glutamate. (S)-1-Pyrroline-5-carboxylate + NADP+ + 2 H2O <=> L-Glutamate + NADPH + H+ (R00708, EC 1.2.1.88). Catalysed by RHH-type transcriptional regulator, proline utilization regulon repressor / proline dehydrogenase / delta 1-pyrroline-5-carboxylate dehydrogenase: putA.
- Pyruvate => L-Alanine. L-Alanine + NAD+ + H2O <=> Pyruvate + Ammonia + NADH + H+ (R00396, EC 1.4.1.1). Catalysed by alanine dehydrogenase: ald (LentiSH36_02514).
- L-Alanine => Pyruvate. L-Alanine + Glyoxylate <=> Pyruvate + Glycine (R00369, EC 2.6.1.44). Catalysed by alanine-glyoxylate transaminase / serine-glyoxylate transaminase / serine-pyruvate transaminase: LentiSH36_02158.
- L-Aspartate <=> Oxaloacetate. L-Aspartate + 2-Oxoglutarate <=> Oxaloacetate + L-Glutamate (R00355, EC 2.6.1.1). Catalysed by aspartate aminotransferase: aatA (LentiSH36_00868).
- L-Aspartate => N6-(1,2-Dicarboxyethyl)-AMP. GTP + IMP + L-Aspartate <=> GDP + Orthophosphate + N6-(1,2-Dicarboxyethyl)-AMP (R01135, EC 6.3.4.4). Catalysed by adenylosuccinate synthase: purA (LentiSH36_01599).
- N6-(1,2-Dicarboxyethyl)-AMP => Fumarate. N6-(1,2-Dicarboxyethyl)-AMP <=> Fumarate + AMP (R01083, EC 4.3.2.2). Catalysed by adenylosuccinate lyase: purB (LentiSH36_01789).
- L-Aspartate => N-Carbamoyl-L-aspartate. Carbamoyl phosphate + L-Aspartate <=> Orthophosphate + N-Carbamoyl-L-aspartate (R01397, EC 2.1.3.2). Catalysed by aspartate carbamoyltransferase catalytic subunit: pyrB (LentiSH36_00427).
- L-Aspartate => N-(L-Arginino)succinate. ATP + L-Citrulline + L-Aspartate <=> AMP + Diphosphate + N-(L-Arginino)succinate (R01954, EC 6.3.4.5). Catalysed by argininosuccinate synthase: argG (LentiSH36_02905).
- N-(L-Arginino)succinate => Fumarate. N-(L-Arginino)succinate <=> Fumarate + L-Arginine (R01086, EC 4.3.2.1). Catalysed by argininosuccinate lyase: argH (LentiSH36_00582).
